Multi-process regulation > phosphatidylinositol and inositol phosphate system > degradation > SAC phosphoinositide phosphatase activities > SAC-group-I phosphoinositide 3,5-phosphatase
Medicago truncatula, MapMan bin assignment (PLAZA 5.0)

Identifier: 27.5.2.7.1
Parent bin: Multi-process regulation > phosphatidylinositol and inositol phosphate system > degradation > SAC phosphoinositide phosphatase activities

Genes assigned to this bin (4):
- Medtr4g032925
- Medtr4g032935
- Medtr4g124630
- Medtr8g022740
